Organism: Saccharothrix tamanrassetensis. Proteins placed by automatic annotation (unreviewed entries).

Other members. Genes: pafA (FHS29_000669, A0A841C9L2)

Pathway: protein pupylation (protein modification) in Saccharothrix tamanrassetensis.
